Protein biosynthesis > mRNA quality control > NMD Nonsense-Mediated Decay
Olea europaea, MapMan bin assignment (PLAZA 5.0)

Identifier: 17.3.2
Parent bin: Protein biosynthesis > mRNA quality control
Child terms with annotated genes: Protein biosynthesis > mRNA quality control > NMD Nonsense-Mediated Decay > eRF1-eRF3 aberrant mRNA detection complex (6); Protein biosynthesis > mRNA quality control > NMD Nonsense-Mediated Decay > SMG1C protein kinase complex (3); Protein biosynthesis > mRNA quality control > NMD Nonsense-Mediated Decay > effector protein (UPF1) (4); Protein biosynthesis > mRNA quality control > NMD Nonsense-Mediated Decay > co-effector protein (UPF2) (3); Protein biosynthesis > mRNA quality control > NMD Nonsense-Mediated Decay > co-effector protein (UPF3) (3); Protein biosynthesis > mRNA quality control > NMD Nonsense-Mediated Decay > effector protein (SMG7) (4)

Protein biosynthesis > mRNA quality control > NMD Nonsense-Mediated Decay > eRF1-eRF3 aberrant mRNA detection complex (6):
Oeu039253.1, Oeu014373.1, Oeu043806.1, Oeu039589.1, Oeu035282.1, Oeu041169.1

Protein biosynthesis > mRNA quality control > NMD Nonsense-Mediated Decay > SMG1C protein kinase complex (3):
- Oeu008360.1
- Oeu035506.5
- Oeu060384.1

Protein biosynthesis > mRNA quality control > NMD Nonsense-Mediated Decay > effector protein (UPF1) (4):
- Oeu053049.1
- Oeu019051.3
- Oeu050661.1
- Oeu039350.3

Protein biosynthesis > mRNA quality control > NMD Nonsense-Mediated Decay > co-effector protein (UPF2) (3):
- Oeu033837.1
- Oeu055052.1
- Oeu055056.1

Protein biosynthesis > mRNA quality control > NMD Nonsense-Mediated Decay > co-effector protein (UPF3) (3):
Oeu043625.3, Oeu045913.1, Oeu056804.1

Protein biosynthesis > mRNA quality control > NMD Nonsense-Mediated Decay > effector protein (SMG7) (4):
Oeu022965.1 Oeu057790.3 Oeu057789.1 Oeu063780.1
